One subsystem of EMBL GEMs Gordonia soli NBRC 108243, a genome-scale metabolic model of Gordonia soli NBRC 108243: 19 reactions and 21 genes.
The model file names no subsystems; reactions are grouped by the subsystem or pathway that their identifiers have in BiGG, VMH, KEGG or MetaCyc, so a group may be only a fragment of its pathway.

1. 3-deoxy-D-arabino-heptulosonate 7-phosphate synthetase, EC 2.5.1.54
   D-Erythrose 4-phosphate + H2O + Phosphoenolpyruvate => 2-Dehydro-3-deoxy-D-arabino-heptonate 7-phosphate + Phosphate  (cytosol)
   Genes: WP_007622715.1 or WP_007624515.1

2. 3-dehydroquinate synthase, EC 4.2.3.4
   2-Dehydro-3-deoxy-D-arabino-heptonate 7-phosphate => 3-Dehydroquinate + Phosphate  (cytosol)
   Genes: WP_007621256.1

3. 3-dehydroquinate dehydratase, irreversible, EC 4.2.1.10
   3-Dehydroquinate => 3-Dehydroshikimate + H2O  (cytosol)
   Genes: WP_007625425.1

4. Shikimate dehydrogenase, EC 1.1.1.282
   3-Dehydroshikimate + H+ + NADPH <=> NADP+ + Shikimate  (cytosol)
   Genes: WP_007621268.1 or WP_007621354.1

5. Shikimate kinase, EC 2.7.1.71
   ATP + Shikimate => ADP + H+ + Shikimate 5-phosphate  (cytosol)
   Genes: WP_007621258.1

6. 3-phosphoshikimate 1-carboxyvinyltransferase, EC 2.5.1.19
   Phosphoenolpyruvate + Shikimate 5-phosphate <=> 5-O-(1-Carboxyvinyl)-3-phosphoshikimate + Phosphate  (cytosol)
   Genes: WP_007617131.1

7. Chorismate synthase, EC 4.2.3.5
   5-O-(1-Carboxyvinyl)-3-phosphoshikimate => Chorismate + Phosphate  (cytosol)
   Genes: WP_007621264.1

8. Anthranilate synthase, EC 4.1.3.27
   Chorismate + L-Glutamine => Anthranilate + L-Glutamate + H+ + Pyruvate  (cytosol)
   Genes: WP_007622618.1 or WP_007623558.1

9. Anthranilate phosphoribosyltransferase, EC 2.4.2.18
   Anthranilate + 5-Phospho-alpha-D-ribose 1-diphosphate => Diphosphate + N-(5-Phospho-D-ribosyl)anthranilate  (cytosol)
   Genes: WP_007622681.1

10. Phosphoribosylanthranilate isomerase (irreversible), EC 5.3.1.24
   N-(5-Phospho-D-ribosyl)anthranilate => 1-(2-Carboxyphenylamino)-1-deoxy-D-ribulose 5-phosphate  (cytosol)
   Genes: WP_007623563.1

11. Indole-3-glycerol-phosphate synthase, EC 4.1.1.48
   1-(2-Carboxyphenylamino)-1-deoxy-D-ribulose 5-phosphate + H+ => C'-(3-Indolyl)-glycerol 3-phosphate + CO2 + H2O  (cytosol)
   Genes: WP_007623556.1

12. Tryptophan synthase (indoleglycerol phosphate), EC 4.2.1.20
   C'-(3-Indolyl)-glycerol 3-phosphate + L-Serine => Glyceraldehyde 3-phosphate + H2O + L-Tryptophan  (cytosol)
   Genes: WP_007623554.1 and WP_007623555.1

13. Tryptophan synthase (indoleglycerol phosphate), EC 4.2.1.20
   C'-(3-Indolyl)-glycerol 3-phosphate => Glyceraldehyde 3-phosphate + Indole  (cytosol)
   Genes: WP_007623554.1 and WP_007623555.1

14. Tryptophan synthase (indole), EC 4.2.1.20
   Indole + L-Serine => H2O + L-Tryptophan  (cytosol)
   Genes: WP_007617518.1 or (WP_007623554.1 and WP_007623555.1)

15. Phenylalanine transaminase, EC 2.6.1.9
   2-Oxoglutarate + L-Phenylalanine <=> L-Glutamate + Phenylpyruvate  (cytosol)
   Genes: WP_007616641.1 or WP_085947024.1

16. Tyrosine transaminase, EC 2.6.1.1, 2.6.1.5, 2.6.1.57
   2-Oxoglutarate + L-Tyrosine <=> 3-(4-Hydroxyphenyl)pyruvate + L-Glutamate  (cytosol)
   Genes: WP_007616641.1 or WP_085947024.1

17. Chorismate mutase, EC 5.4.99.5
   Chorismate => Prephenate  (cytosol)

18. Prephenate dehydrogenase, EC 1.3.1.12
   NAD+ + Prephenate => 3-(4-Hydroxyphenyl)pyruvate + CO2 + NADH  (cytosol)
   Genes: WP_007619153.1

19. Prephenate dehydratase, EC 4.2.1.91
   H+ + Prephenate => CO2 + H2O + Phenylpyruvate  (cytosol)
   Genes: WP_007625446.1

Subsystem: Tyrosine, Tryptophan, and Phenylalanine Metabolism